RNA processing > pre-mRNA splicing > spliceosome assembly and disassembly > Intron-Lariat Spliceosome (ILS) complex
Musa acuminata, MapMan bin assignment (PLAZA 5.0)

Identifier: 16.2.7.3
Parent bin: RNA processing > pre-mRNA splicing > spliceosome assembly and disassembly
Child terms with annotated genes: RNA processing > pre-mRNA splicing > spliceosome assembly and disassembly > Intron-Lariat Spliceosome (ILS) complex > component ILP1 (1); RNA processing > pre-mRNA splicing > spliceosome assembly and disassembly > Intron-Lariat Spliceosome (ILS) complex > component STIPL (2); RNA processing > pre-mRNA splicing > spliceosome assembly and disassembly > Intron-Lariat Spliceosome (ILS) complex > helicase component Prp43 (2)

RNA processing > pre-mRNA splicing > spliceosome assembly and disassembly > Intron-Lariat Spliceosome (ILS) complex > component ILP1 (1):
Ma07_g17690

RNA processing > pre-mRNA splicing > spliceosome assembly and disassembly > Intron-Lariat Spliceosome (ILS) complex > component STIPL (2):
Ma04_g34880, Ma05_g02250

RNA processing > pre-mRNA splicing > spliceosome assembly and disassembly > Intron-Lariat Spliceosome (ILS) complex > helicase component Prp43 (2):
Ma03_g25600, Ma03_g12460
